NAD de novo biosynthesis I (from aspartate)

Organism: Brassica oleracea var. capitata
Source: Boleracea_capitataCyc enzyme list, placed on PMN pathways by enzyme name (computationally predicted pathway/genome database)

Steps:
1. L-aspartate + dioxygen => H+ + 2-iminosuccinate + hydrogen peroxide (EC 1.4.3.16; L-ASPARTATE-OXID-RXN)
   enzyme: L-aspartate oxidase, encoded by Bol030405
2. 2-iminosuccinate + glycerone phosphate => quinolinate + 2 H2O + phosphate (EC 2.5.1.72; QUINOLINATE-SYNTHA-RXN)
   no enzyme is linked to this step in the database
3. 5-phospho-α-D-ribose 1-diphosphate + quinolinate + 2 H+ => β-nicotinate D-ribonucleotide + diphosphate + CO2 (EC 2.4.2.19; QUINOPRIBOTRANS-RXN)
   enzyme: quinolinate phosphoribosyltransferase (decarboxylating), encoded by Bol014829
4. β-nicotinate D-ribonucleotide + ATP + H+ => nicotinate adenine dinucleotide + diphosphate (EC 2.7.7.18; NICONUCADENYLYLTRAN-RXN)
   enzyme: nicotinate-mononucleotide adenylyltransferase, encoded by Bol027887, Bol006233
5. ammonium + ATP + nicotinate adenine dinucleotide => H+ + AMP + diphosphate + NAD+ (EC 6.3.1.5; NAD-SYNTH-NH3-RXN)
   no enzyme is linked to this step in the database
6. ATP + nicotinate adenine dinucleotide + L-glutamine + H2O => H+ + L-glutamate + AMP + diphosphate + NAD+ (EC 6.3.5.1; NAD-SYNTH-GLN-RXN)
   enzyme: NAD+ synthetase, glutamine dependent, encoded by Bol035174, Bol039054
   follows step 4

Genes (6): Bol030405, Bol014829, Bol027887, Bol006233, Bol035174, Bol039054

Identifier: PYRIDNUCSYN-PWY
Synonyms: nicotinamide adenine dinucleotide biosynthesis
Pathway class: NAD Biosynthesis
Evidence in the reference record: experimental

Summary (from the reference record of this pathway):
General background Nicotinamide adenine dinucleotide (NAD) and its phosphorylated derivative, nicotinamide adenine dinucleotide phosphate (NADP) are two of the most important coenzymes in redox reactions in the cell. Generally, NAD is involved in catabolic reactions, while NADP is involved in anabolic reactions. Because of the positive charge on the nitrogen atom in the nicotinamide ring, the oxidized forms of these compounds are often depicted as NAD+ and NADP+, respectively. Most oxidation reactions in cells are accomplished by the removal of hydrogen atoms. In reactions where NAD or NADP participate, two hydrogen atoms are typically removed from the substrate. During the reduction of NAD+ (or NADP+) the molecule acquires two electrons and one proton, while the second proton is released into the medium. Thus a typical reaction involving NAD is in the form: NAD+ + 2H -> NADH + H+ Additional roles for NAD in the cell have been suggested, including involvement in transcriptional regulation, longevity, and age-associated diseases. In yeast, it has been shown that NAD affects longevity and transcriptional silencing through the regulation of the Sir2p family of NAD-dependent deacetylases [PMID 12648681, 14724176]. NAD is synthesized via two major pathway families in both prokaryotic and eukaryotic systems; the de novo pathway, and the salvage pathway. About this pathway As a general rule, most prokaryotes utilize the aspartate de novo pathway, in which the nicotinate moiety of NAD is synthesized from aspartate [PMID 11153263], while in eukaryotes, the de novo pathway starts with tryptophan [PMID 12062417] (NAD de novo biosynthesis II (from tryptophan)). The first attempt to elucidate a procaryotic pathway to NAD was reported by Ortega and Brown in 1960 [PMID 13731310]. They implicated (incorrectly) glycerol and a dicarboxylic acid as precursors in the synthesis of the pyridine ring of NAD in E. coli. Subsequent work by Chandler et al. [PMID 4321550] established that L-aspartate is the dicarboxylic acid precursor. Suzuki et al., in 1973, established that the three carbon precursor is dihydroxyacetone phosphate (DHAP) and not glycerol [PMID 4351074]. In addition, Andreoli et al demonstrated that quinolinate was a key intermediate in this pathway [PMID 14013029]. Eventually it became clear that quinolinate is indeed a precursor, not only in this pathway, but in all known NAD biosynthetic pathways. In plants: In plants current evidence strongly supports the NAD biosynthetic route from L-aspartate. However, the finding of gene homologs encoding enzymes of the early steps in the kynurenine pathway (NAD de novo biosynthesis II (from tryptophan) in the genome sequence of rice (Oryza sativa) does not rule out this pathway in monocotyledones and remains to be further investigated [PMID 16698895] [PMID 14977569]. The genome of the dicotyledonous plant Arabidopsis thaliana contains homologs to all genes that encode enzymatic steps in the corresponding bacterial pathway (this pathway). Many of those homologous sequences are found in cDNA databases [PMID 14593172] which indicates their transcription and functional role as protein encoding genes. The first reaction is the conversion of L-aspartate to iminoaspartate catalyzed by the L-aspartate oxidase (AO). This enzyme has been partially purified from cotton [PMID 6338879]. The cDNA has also been isolated from Arabidopsis thaliana and its molecular function confirmed through functional complementation of L-aspartate oxidase deficient E. coli mutants (nadB-) [PMID 16698895]. It should be pointed out that the catalyzed reaction differs from the enzyme of the same name, assigned to EC 1.4.3.16, which deaminates L-aspartate forming oxaloacetate and NH3. Comparable to the L-aspartate oxidase of Arabidopsis thaliana the quinolinate synthase (QS) of this plant has been identified using a genomic approach. It could be demonstrated that the recombinant protein complemented quinolinate synthase deficient E. coli mutants (nadA-) as well as the embryo-lethal phenotype of the homozygous allele in Arabidopsis [PMID 16698895]. The third reaction in the early steps of NAD biosynthesis from L-aspartate is catalyzed by quinolinate phosphoribosyltransferase (QPRtase) which has been isolated and characterized from different plants [PMID 4422841] [PMID 11198422] [PMID 16698895]. The enzyme catalyzes the formation of nicotinate mononucleotide (NaMN) the first intermediate that is also a component of the NAD recycling cycle [PMID 16714307]. The activity of the last two enzymes of the pathway, nicotinic-acid mononucleotide adenylyltransferase (NaMN-AT) and NAD synthase (NAD-S) has been determined in tobacco. For Arabidopsis thaliana those enzymes have been shown to exist as homologs in the genome, each of them encoded by a single gene [PMID 16698895] [PMID 14977569] but their biochemical function remains to be confirmed.
